L-serine biosynthesis in Xenorhabdus cabanillasii

Class: Amino-acid biosynthesis. Proteins placed by automatic annotation (unreviewed entries).

Sub-pathway: L-serine from 3-phospho-D-glycerate
Step 1 of 3: phosphoglycerate dehydrogenase (EC 1.1.1.95); 2-oxoglutarate reductase (EC 1.1.1.399). Genes: BDD26_2186 (A0A3D9URV5)
  (2R)-3-phosphoglycerate + NAD(+) = 3-phosphooxypyruvate + NADH + H(+) [RHEA:12641]
  (R)-2-hydroxyglutarate + NAD(+) = 2-oxoglutarate + NADH + H(+) [RHEA:49612]
Step 2 of 3: phosphoserine transaminase (EC 2.6.1.52). Genes: serC (D3YJ85), serC (BDD26_3714, A0A3D9UH38)
  O-phospho-L-serine + 2-oxoglutarate = 3-phosphooxypyruvate + L-glutamate [RHEA:14329]
  4-(phosphooxy)-L-threonine + 2-oxoglutarate = (R)-3-hydroxy-2-oxo-4-phosphooxybutanoate + L-glutamate [RHEA:16573]
Step 3 of 3: phosphoserine phosphatase (EC 3.1.3.3). Genes: BDD26_0807 (A0A3D9U9P6)
  O-phospho-L-serine + H2O = L-serine + phosphate [RHEA:21208]
  O-phospho-D-serine + H2O = D-serine + phosphate [RHEA:24873]
